Steroid biosynthesis - Paenibacillus baekrokdamisoli
KEGG pathway pbk00100
Organism: Paenibacillus baekrokdamisoli (Prokaryotes > Bacteria > Bacilli > Paenibacillus)
Projected from a reference pathway through KEGG orthologs, so not all of it need apply to this organism.
Class: Metabolism > Lipid metabolism

[Reactions]
  trans,trans-Farnesyl diphosphate => Presqualene diphosphate. 2 trans,trans-Farnesyl diphosphate <=> Diphosphate + Presqualene diphosphate (R00702, EC 2.5.1.21). Catalysed by farnesyl-diphosphate farnesyltransferase: Back11_17400.
  Presqualene diphosphate => Squalene. Presqualene diphosphate + NADPH + H+ <=> Diphosphate + Squalene + NADP+ (R02872, EC 2.5.1.21). Catalysed by farnesyl-diphosphate farnesyltransferase: Back11_17400.
